CRISPR-Cas system in Lignipirellula cremea Pla85 3 4

Genome GCF_007751035.1 (Planctomycetota); 1 of 46 orthologous groups present.

- Csa3, CRISPR-associated protein Csa3, CARF domain (COG3415): Pla8534_RS01180 (WP_145048488.1, 423 aa)
Not found in this genome: Cas3 (COG1203), Csm5 (COG1332), Cmr4 (COG1336), Csm3 (COG1337), Cas2 (COG1343), Cas10 (COG1353), Cmr1 (COG1367), Csm2 (COG1421), Cas4 (COG1468), Csx1 (COG1517), Cas1 (COG1518), Csm4 (COG1567), Cas6 (COG1583), Cmr6 (COG1604), Cas5 (COG1688), Cmr3 (COG1769), Cas7 (COG1857), Cas3 (COG2254), Cmr5 (COG3337), Cas9 (COG3513), Cas7 (COG3649), Csm6 (COG4006), Cas4 (COG4343), Cas6a (COG5551), Cas10d (COG5930), Cas12a (COG5931), Cas3f (COG5932), Cas5f (COG5933), Cas6e (COG5934), Cas6f (COG5935), Cas7f (COG5936), Cas8a4 (COG5937), Cas8b1 (COG5938), Cas8b2 (COG5939), Cas8b3 (COG5940), Cas8c (COG5941), Cas8e (COG5942), Cas8f (COG5943), Cas8g1 (COG5944), Csb1gr7 (COG5945), Csb5gr5 (COG5946), Csc1gr5 (COG5947), Csc2gr7 (COG5948), Cse2gr11 (COG5949), Csx10gr5 (COG5950)
